Organism: Sorghum bicolor
Source: MapMan bin assignment (PLAZA 5.0)

7-keto-8-aminopelargonic acid (KAPA) synthase (1):
- LOC8058077 (8-amino-7-oxononanoate synthase)

Bifunctional diaminopelargonic acid (DAPA) aminotransferase and dethiobiotin synthetase (1):
- LOC8081870 (bifunctional dethiobiotin synthetase/7,8-diamino-pelargonic acid aminotransferase, mitochondrial)

Synthase (1):
LOC110437152

Ligase (1):
- LOC8074691 (biotin--protein ligase 2)

MapMan bin: Coenzyme metabolism > biotin biosynthesis
Identifier: 7.6
Parent bin: Coenzyme metabolism
Child terms with annotated genes: Coenzyme metabolism > biotin biosynthesis > 7-keto-8-aminopelargonic acid (KAPA) synthase (1); Coenzyme metabolism > biotin biosynthesis > bifunctional diaminopelargonic acid (DAPA) aminotransferase and dethiobiotin synthetase (1); Coenzyme metabolism > biotin biosynthesis > biotin synthase (1); Coenzyme metabolism > biotin biosynthesis > biotin:protein ligase (1)
